L-proline degradation into L-glutamate in Mycoplana dimorpha

Class: Amino-acid degradation. Proteins placed by automatic annotation (unreviewed entries).

Sub-pathway: L-glutamate from L-proline
Step 2 of 2: L-glutamate gamma-semialdehyde dehydrogenase (EC 1.2.1.88); proline dehydrogenase (EC 1.5.5.2). Genes: C7449_103249 (A0A2T5BB79)
  L-glutamate 5-semialdehyde + NAD(+) + H2O = L-glutamate + NADH + 2 H(+) [RHEA:30235]
  L-proline + a quinone = (S)-1-pyrroline-5-carboxylate + a quinol + H(+) [RHEA:23784]
